Organism: Caenorhabditis elegans

Inferred computationally, by protein orthology, from the curated human pathway; names of forms and residue numbers follow that pathway's proteins.

Steps:

(1) Arginine<=>Agmatine+CO2
Equation: L-Arg + H+ -> AGM + CO2
Location: cytosol
Catalysed by: Homologues of ADC, arginine decarboxylase activity (EC 4.1.1.19)
Where:
  L-Arg = L-argininium(1+)
  AGM = agmatinium(2+)
  Homologues of ADC = any of azin-1, ADC (odc-1)
Evidence (PubMed): 14738999

Participating genes (2): azin-1, odc-1

These steps make up the pathway: Agmatine biosynthesis
Reactome R-CEL-351143; GO: agmatine biosynthetic process (GO:0097055)

Parent pathway: Metabolism of polyamines

Evidence (PubMed): 15028568, 15028567, 15784477, 17025265